A KEGG organism pathway
Organism: Mycobacterium cookii (Prokaryotes > Bacteria > Actinomycetota > Mycobacterium)
Genes are placed on KEGG's reference pathway by orthology. The organism may not use every step.

Genes:
nth (MCOO_28290): endonuclease III [K10773; EC 3.2.2.-, 4.2.99.18]
ung (MCOO_49550): uracil-DNA glycosylase [K03648; EC 3.2.2.27]
mutY (MCOO_27630): A/G-specific adenine glycosylase [K03575; EC 3.2.2.31]
MCOO_06960: putative 3-methyladenine DNA glycosylase [K03652; EC 3.2.2.21]
MCOO_00070: hypothetical protein [K10563; EC 3.2.2.23, 4.2.99.18]
MCOO_22650: putative formamidopyrimidine-DNA glycosylase [K10563; EC 3.2.2.23, 4.2.99.18]
fpg (MCOO_49770): formamidopyrimidine-DNA glycosylase [K10563; EC 3.2.2.23, 4.2.99.18]
nei1 (MCOO_15350): endonuclease 8 1 [K05522; EC 3.2.2.-, 4.2.99.18]
nei2 (MCOO_44230): endonuclease 8 2 [K05522; EC 3.2.2.-, 4.2.99.18]
alkA (MCOO_17230): putative bifunctional transcriptional activator/DNA repair enzyme AlkA [K13529; EC 3.2.2.21]
tag (MCOO_14290): DNA-3-methyladenine glycosylase I [K01246; EC 3.2.2.20]
tagA (MCOO_18700): DNA-3-methyladenine glycosylase I [K01246; EC 3.2.2.20]
MCOO_17870: uracil-DNA glycosylase [K21929; EC 3.2.2.27]
xthA (MCOO_38480): exodeoxyribonuclease III [K01142; EC 3.1.11.2]
nfo (MCOO_41510): putative endonuclease 4 [K01151; EC 3.1.21.2]
polA (MCOO_06380): DNA polymerase I [K02335; EC 2.7.7.7]
ligA (MCOO_49210): DNA ligase A [K01972; EC 6.5.1.2]

This pathway is Base excision repair - Mycobacterium cookii.
KEGG pathway mcoo03410
Class: Genetic Information Processing > Replication and repair
